# RNA biosynthesis > DNA-dependent RNA polymerase complexes

Organism: Lotus japonicus
Source: MapMan bin assignment (MapMan store resource 543)

RNA biosynthesis > DNA-dependent RNA polymerase complexes > RNA polymerase I complex (9):
- lotjagi1g1v0525600
- lotjagi3g1v0315900
- lotjagi1g1v0316400
- lotjagi2g1v0219500
- lotjagi4g1v0457100
- lotjagi5g1v0147900
- lotjagi1g1v0567000
- lotjagi6g1v0284900
- lotjagi6g1v0141400

RNA biosynthesis > DNA-dependent RNA polymerase complexes > RNA polymerase II complex (11):
lotjagi2g1v0020200, lotjagi2g1v0377500, lotjagi6g1v0257100, lotjagi6g1v0332200, lotjagi3g1v0090700, lotjagi4g1v0330000, lotjagi4g1v0083100, lotjagi2g1v0219500, lotjagi2g1v0414900, lotjagi3g1v0550300, lotjagi4g1v0457100

RNA biosynthesis > DNA-dependent RNA polymerase complexes > RNA polymerase III complex (13):
lotjagi6g1v0284900, lotjagi1g1v0634400, lotjagi1g1v0525600, lotjagi3g1v0300900_lc, lotjagi6g1v0141400, lotjagi1g1v0794700, lotjagi5g1v0155200, lotjagi6g1v0059100, lotjagi2g1v0219500, lotjagi4g1v0457100, lotjagi5g1v0334100, lotjagi4g1v0139300, lotjagi2g1v0414900

RNA biosynthesis > DNA-dependent RNA polymerase complexes > RNA polymerase IV complex (10):
lotjagi1g1v0377700, lotjagi2g1v0219500, lotjagi2g1v0430800, lotjagi3g1v0550300, lotjagi4g1v0083100, lotjagi4g1v0330000, lotjagi4g1v0457100, lotjagi5g1v0185800, lotjagi6g1v0257100, lotjagi6g1v0280900

RNA biosynthesis > DNA-dependent RNA polymerase complexes > RNA polymerase V complex (11):
lotjagi1g1v0377700, lotjagi1g1v0665900, lotjagi3g1v0112400, lotjagi3g1v0318900, lotjagi3g1v0319100, lotjagi3g1v0550300, lotjagi4g1v0083100, lotjagi4g1v0330000, lotjagi5g1v0185800, lotjagi6g1v0257100, lotjagi6g1v0280900

RNA biosynthesis > DNA-dependent RNA polymerase complexes > RNA polymerase I/II/III/IV/V shared components (5):
lotjagi5g1v0166900 lotjagi5g1v0109300 lotjagi2g1v0343700 lotjagi1g1v0057700 lotjagi5g1v0026400

Identifier: 15.1
Parent bin: RNA biosynthesis
Child terms with annotated genes: RNA biosynthesis > DNA-dependent RNA polymerase complexes > RNA polymerase I complex (9); RNA biosynthesis > DNA-dependent RNA polymerase complexes > RNA polymerase II complex (11); RNA biosynthesis > DNA-dependent RNA polymerase complexes > RNA polymerase III complex (13); RNA biosynthesis > DNA-dependent RNA polymerase complexes > RNA polymerase IV complex (10); RNA biosynthesis > DNA-dependent RNA polymerase complexes > RNA polymerase V complex (11); RNA biosynthesis > DNA-dependent RNA polymerase complexes > RNA polymerase I/II/III/IV/V shared components (5)
